One subsystem of EMBL GEMs Acinetobacter parvus DSM 16617 CIP 108168, a genome-scale metabolic model of Acinetobacter parvus DSM 16617 CIP 108168: 5 reactions and 3 genes.
The model file names no subsystems; reactions are grouped by the subsystem or pathway that their identifiers have in BiGG, VMH, KEGG or MetaCyc, so a group may be only a fragment of its pathway.

1. Acyl Carrier Protein Synthase, EC 3.6.1.-
   Coenzyme A + H2O -> 2 H+ + Pantetheine 4'-phosphate + Adenosine 3',5'-bisphosphate  (cytosol)
   Genes: ACFPRF_RS04020

2. Hydroxymethylpyrimidine kinase (CTP)
   4-Amino-5-hydroxymethyl-2-methylpyrimidine + CTP -> 4-Amino-2-methyl-5-phosphomethylpyrimidine + CDP + H+  (cytosol)
   Genes: thiE

3. Hydroxymethylpyrimidine kinase (UTP)
   4-Amino-5-hydroxymethyl-2-methylpyrimidine + UTP -> 4-Amino-2-methyl-5-phosphomethylpyrimidine + H+ + UDP  (cytosol)
   Genes: thiE

4. Hydroxymethylpyrimidine kinase (GTP)
   4-Amino-5-hydroxymethyl-2-methylpyrimidine + GTP -> 4-Amino-2-methyl-5-phosphomethylpyrimidine + GDP + H+  (cytosol)
   Genes: thiE

5. Phosphopantothenate-cysteine ligase, EC 6.3.2.5
   D-4'-Phosphopantothenate + CTP + L-Cysteine -> N-((R)-4-Phosphopantothenoyl)-L-cysteine + CDP + H+ + Phosphate  (cytosol)
   Genes: coaBC

Subsystem: Vitamins and Cofactor Biosynthesis